Organism: Marinobacter litoralis. Proteins placed by automatic annotation (unreviewed entries).

Member: dTDP-4-dehydrorhamnose reductase (EC 1.1.1.133). Genes: rmlD (DOQ08_00099, A0A3M2RJD2)
  dTDP-beta-L-rhamnose + NADP(+) = dTDP-4-dehydro-beta-L-rhamnose + NADPH + H(+) [RHEA:21796]

Pathway: dTDP-L-rhamnose biosynthesis (carbohydrate biosynthesis) in Marinobacter litoralis.
